Carbon fixation pathways in prokaryotes - Streptococcus pasteurianus
KEGG pathway stb00720
Organism: Streptococcus pasteurianus (Prokaryotes > Bacteria > Bacilli > Streptococcus)
The steps and any description are KEGG's general ones. This genome's genes are matched to them by orthology.
Class: Metabolism > Energy metabolism

Phosphate acetyltransferase-acetate kinase pathway, acetyl-CoA => acetate (module M00579, complete in this genome):
1) Acetyl-CoA <=> Acetyl phosphate. Acetyl-CoA + Orthophosphate <=> CoA + Acetyl phosphate (R00230, EC 2.3.1.8). Catalysed by phosphate acetyltransferase: pta (SGPB_0879).
2) Acetyl phosphate <=> Acetate. ATP + Acetate <=> ADP + Acetyl phosphate (R00315, EC 2.7.2.1). Catalysed by acetate kinase: ackA (SGPB_0094).

Further reactions:
  Acetyl-CoA => Malonyl-CoA. ATP + Acetyl-CoA + HCO3- <=> ADP + Orthophosphate + Malonyl-CoA (R00742, EC 6.4.1.2). Catalysed by acetyl-CoA carboxylase, biotin carboxylase subunit: accC (SGPB_0296); acetyl-CoA carboxylase carboxyl transferase subunit alpha: accA (SGPB_0298); acetyl-CoA carboxylase carboxyl transferase subunit beta: accD (SGPB_0297); acetyl-CoA carboxylase biotin carboxyl carrier protein: accB (SGPB_0294).
  Phosphoenolpyruvate => Oxaloacetate. Orthophosphate + Oxaloacetate <=> H2O + Phosphoenolpyruvate + CO2 (R00345, EC 4.1.1.31). Catalysed by phosphoenolpyruvate carboxylase: ppc (SGPB_1409).
  2-Oxoglutarate => Isocitrate. Isocitrate + NADP+ <=> 2-Oxoglutarate + CO2 + NADPH + H+ (R00267, EC 1.1.1.42). Catalysed by isocitrate dehydrogenase: icd (SGPB_0584).
  Isocitrate => cis-Aconitate. Isocitrate <=> cis-Aconitate + H2O (R01900, EC 4.2.1.3). Catalysed by aconitate hydratase A / 2-methylisocitrate dehydratase: citB (SGPB_0582).
  cis-Aconitate => Citrate. Citrate <=> cis-Aconitate + H2O (R01325, EC 4.2.1.3). Catalysed by aconitate hydratase A / 2-methylisocitrate dehydratase: citB.
  Formate + Tetrahydrofolate => 10-Formyltetrahydrofolate. Tetrahydrofolate + Formate + ATP <=> ADP + Orthophosphate + 10-Formyltetrahydrofolate (R00943, EC 6.3.4.3). Catalysed by formate--tetrahydrofolate ligase: fhs (SGPB_0976).
  10-Formyltetrahydrofolate => 5,10-Methenyltetrahydrofolate. 5,10-Methenyltetrahydrofolate + H2O <=> 10-Formyltetrahydrofolate + H+ (R01655, EC 3.5.4.9). Catalysed by methylenetetrahydrofolate dehydrogenase (NADP+) / methenyltetrahydrofolate cyclohydrolase: folD (SGPB_0494).
  5,10-Methenyltetrahydrofolate => 5,10-Methylenetetrahydrofolate. 5,10-Methylenetetrahydrofolate + NADP+ <=> 5,10-Methenyltetrahydrofolate + NADPH (R01220, EC 1.5.1.5). Catalysed by methylenetetrahydrofolate dehydrogenase (NADP+) / methenyltetrahydrofolate cyclohydrolase: folD.

Modules complete in this genome:
  Phosphate acetyltransferase-acetate kinase pathway, acetyl-CoA => acetate (M00579)
